TCA cycle in Halosimplex rubrum R27

Genome GCF_013415885.1 (Euryarchaeota); 10 of 16 orthologous groups present.

- GltA, Citrate synthase (COG0372; EC 2.3.3.16): HZS55_RS03475 (WP_179910356.1, 378 aa), HZS55_RS10080 (WP_179911548.1, 377 aa)
- AcnA, Aconitase A (COG1048; EC 4.2.1.3): HZS55_RS00435 (WP_179909804.1, 658 aa)
- Icd, Isocitrate dehydrogenase (COG0538; EC 1.1.1.42): HZS55_RS02380 (WP_179910163.1, 425 aa)
- LeuB, Isocitrate dehydrogenase (COG0473; EC 1.1.1.42): HZS55_RS14915 (WP_179908382.1, 326 aa)
- SucD, Succinyl-CoA synthetase, alpha subunit (COG0074; EC 6.2.1.5): HZS55_RS10020 (WP_179911536.1, 290 aa)
- SucC, Succinyl-CoA synthetase, beta subunit (COG0045; EC 6.2.1.5): HZS55_RS10025 (WP_179911537.1, 383 aa)
- SdhA, Succinate dehydrogenase, flavoprotein subunit (COG1053; EC 1.3.5.1): HZS55_RS17690 (WP_179908891.1, 607 aa), HZS55_RS22695 (WP_246308438.1, 210 aa)
- SdhB/FrdB, Succinate dehydrogenase, Fe-S protein subunit (COG0479; EC 1.3.5.1): HZS55_RS17685 (WP_179908890.1, 296 aa)
- FumC, Fumarase hydratase, class II (COG0114; EC 4.2.1.2): HZS55_RS00770 (WP_179909869.1, 469 aa)
- Mdh, Malate dehydrogenase (COG0039; EC 1.1.1.37): HZS55_RS03700 (WP_179910399.1, 307 aa)
Not found in this genome: AcnB (COG1049), IcdM (COG2838), SucA (COG0567), TtdA (COG1951), FumA (COG1838), AllD (COG2055)
